Protein modification > phosphorylation > TKL protein kinase superfamily > protein kinase (Thaumatin)
Oryza sativa ssp. japonica, MapMan bin assignment (PLAZA 5.0)

Identifier: 18.4.1.28
Parent bin: Protein modification > phosphorylation > TKL protein kinase superfamily

Genes assigned to this bin (2):
- LOC9269575 (probable receptor-like protein kinase At5g20050)
- LOC9271284 (alpha-amylase/trypsin inhibitor)
